pyruvate dehydrogenase E3 deficiency pathway
Chinchilla lanigera, Rat Genome Database Pathway Ontology annotations

Identifier: PW:0001755
Parent terms: is a pyruvate decarboxylase deficiency pathway
Evidence codes: ISO sequence orthology

Genes annotated directly: ISO from SMPDB (21):
- Sdhc (succinate dehydrogenase complex subunit C)
- Idh3a (isocitrate dehydrogenase (NAD(+)) 3 catalytic subunit alpha)
- Aco2 (aconitase 2)
- Idh3g (isocitrate dehydrogenase (NAD(+)) 3 non-catalytic subunit gamma)
- Mpc1 (mitochondrial pyruvate carrier 1)
- Ogdh (oxoglutarate dehydrogenase)
- Pdha1 (pyruvate dehydrogenase E1 subunit alpha 1)
- Sdhd (succinate dehydrogenase complex subunit D)
- Fh (fumarate hydratase)
- Suclg1 (succinate-CoA ligase GDP/ADP-forming subunit alpha)
- Pdhb (pyruvate dehydrogenase E1 subunit beta)
- Dld (dihydrolipoamide dehydrogenase)
- Cs (citrate synthase)
- Suclg2 (succinate-CoA ligase GDP-forming subunit beta)
- Sdhb (succinate dehydrogenase complex iron sulfur subunit B)
- Pc (pyruvate carboxylase)
- Mdh2 (malate dehydrogenase 2)
- Idh3b (isocitrate dehydrogenase (NAD(+)) 3 non-catalytic subunit beta)
- Sdha (succinate dehydrogenase complex flavoprotein subunit A)
- Dlat (dihydrolipoamide S-acetyltransferase)
- Dlst (dihydrolipoamide S-succinyltransferase)
